Organism: Rhodanobacter spathiphylli B39. Proteins placed by automatic annotation (unreviewed entries).

Sub-pathway: protein N(6)-(lipoyl)lysine from octanoyl-[acyl-carrier-protein]
Step 1 of 2: lipoyl(octanoyl) transferase (EC 2.3.1.181). Genes: lipB (UU7_16717, I4VQQ6)
  octanoyl-[ACP] + L-lysyl-[protein] = N(6)-octanoyl-L-lysyl-[protein] + holo-[ACP] + H(+) [RHEA:17665]
Step 2 of 2: lipoyl synthase (EC 2.8.1.8). Genes: lipA (UU7_16712, I4VQQ5)
  [[Fe-S] cluster scaffold protein carrying a second [4Fe-4S](2+) cluster] + N(6)-octanoyl-L-lysyl-[protein] + 2 oxidized [2Fe-2S]-[ferredoxin] + 2 S-adenosyl-L-methionine + 4 H(+) = [[Fe-S] cluster scaffold protein] + N(6)-[(R)-dihydrolipoyl]-L-lysyl-[protein] + 4 Fe(3+) + 2 hydrogen sulfide + 2 5'-deoxyadenosine + 2 L-methionine + 2 reduced [2Fe-2S]-[ferredoxin] [RHEA:16585]

Pathway: protein lipoylation via endogenous pathway (protein modification) in Rhodanobacter spathiphylli B39.
